# Naphthalene degradation - Pseudomonas taetrolens
KEGG pathway ptae00626
Organism: Pseudomonas taetrolens (Prokaryotes > Bacteria > other Gammaproteobacteria > Pseudomonas)
Projected from a reference pathway through KEGG orthologs, so not all of it need apply to this organism.
Class: Metabolism > Xenobiotics biodegradation and metabolism

Reactions:
  Naphthalene => cis-1,2-Dihydronaphthalene-1,2-diol. Naphthalene + Oxygen + NADH + H+ <=> cis-1,2-Dihydronaphthalene-1,2-diol + NAD+ (R02968, EC 1.14.12.12). Catalysed by naphthalene 1,2-dioxygenase ferredoxin component: nahAb (NCTC10697_01911).
  Salicylate => 2,5-Dihydroxybenzoate. Salicylate + NADH + Oxygen + H+ <=> 2,5-Dihydroxybenzoate + NAD+ + H2O (R07709, EC 1.14.13.172). Catalysed by naphthalene 1,2-dioxygenase ferredoxin component: nahAb.
  Salicylate => 2,5-Dihydroxybenzoate. Salicylate + NADPH + Oxygen + H+ <=> 2,5-Dihydroxybenzoate + NADP+ + H2O (R07710, EC 1.14.13.172). Catalysed by naphthalene 1,2-dioxygenase ferredoxin component: nahAb.
  1-Methylnaphthalene => cis-1,2-Dihydroxy-1,2-dihydro-8-methylnaphthalene. 1-Methylnaphthalene + Oxygen + NADH + H+ <=> cis-1,2-Dihydroxy-1,2-dihydro-8-methylnaphthalene + NAD+ (R06909, EC 1.14.12.12). Catalysed by naphthalene 1,2-dioxygenase ferredoxin component: nahAb.
  1-Hydroxymethylnaphthalene => 1-Naphthaldehyde. 1-Hydroxymethylnaphthalene + NAD+ <=> 1-Naphthaldehyde + NADH + H+ (R06917, EC 1.1.1.1). Catalysed by S-(hydroxymethyl)glutathione dehydrogenase / alcohol dehydrogenase: frmA (NCTC10697_03434); alcohol dehydrogenase: adhB_2 (NCTC10697_03242).
  (2-Naphthyl)methanol => 2-Naphthaldehyde. (2-Naphthyl)methanol + NAD+ <=> 2-Naphthaldehyde + NADH + H+ (R06927, EC 1.1.1.1). Catalysed by S-(hydroxymethyl)glutathione dehydrogenase / alcohol dehydrogenase: frmA; alcohol dehydrogenase: adhB_2.
  (2-Naphthyl)methanol => cis-1,2-Dihydroxy-1,2-dihydro-7-hydroxymethylnaphthalene. (2-Naphthyl)methanol + Oxygen + NADH + H+ <=> cis-1,2-Dihydroxy-1,2-dihydro-7-hydroxymethylnaphthalene + NAD+ (R06930, EC 1.14.12.12). Catalysed by naphthalene 1,2-dioxygenase ferredoxin component: nahAb.
  2-Methylnaphthalene => cis-1,2-Dihydroxy-1,2-dihydro-7-methylnaphthalene. 2-Methylnaphthalene + Oxygen + NADH + H+ <=> cis-1,2-Dihydroxy-1,2-dihydro-7-methylnaphthalene + NAD+ (R06937, EC 1.14.12.12). Catalysed by naphthalene 1,2-dioxygenase ferredoxin component: nahAb.
